Siroheme biosynthesis in Paenirhodobacter populi

Class: Porphyrin-containing compound metabolism. Proteins placed by automatic annotation (unreviewed entries).

Other members. Genes: cobA (D2T33_07685, A0A451GCK2)
